Enterococcus sp. AZ089
======================

Carbohydrate-active enzymes of this genome, by CAZy family (locus or protein name [GenBank protein]).
Taxonomy ID: 2774693
Lineage: cellular organisms; Bacteria; Bacillati; Bacillota; Bacilli; Lactobacillales; Enterococcaceae; Enterococcus; unclassified Enterococcus
Glycoside Hydrolases (GH) in 133 proteins; GlycosylTransferases (GT) in 40 proteins; Polysaccharide Lyases (PL) in 3 proteins; Carbohydrate Esterases (CE) in 8 proteins; Auxiliary Activitys (AA) in 1 proteins; Carbohydrate-Binding Modules (CBM) in 19 proteins

GH1 (26): IGJ01_000077 [XUD30419.1]; IGJ01_002729 [XUD33037.1]; IGJ01_002224 [XUD32536.1]; IGJ01_002625 [XUD32933.1]; IGJ01_003229 [XUD33507.1]; IGJ01_000809 [XUD31144.1]; IGJ01_000174 [XUD30516.1]; IGJ01_002293 [XUD32605.1]; IGJ01_000159 [XUD30501.1]; IGJ01_002073 [XUD32385.1]; IGJ01_002925 [XUD33233.1]; IGJ01_000614 [XUD30956.1]; IGJ01_000155 [XUD30497.1]; IGJ01_001970 [XUD32283.1]; IGJ01_000538 [XUD30880.1]; IGJ01_000808 [XUD31143.1]; IGJ01_002118 [XUD32430.1]; IGJ01_000766 [XUD31101.1]; IGJ01_002921 [XUD33229.1]; IGJ01_000714 [XUD31050.1]; IGJ01_002111 [XUD32423.1]; IGJ01_000976 [XUD31311.1]; IGJ01_000072 [XUD30414.1]; IGJ01_000787 [XUD31122.1]; IGJ01_000224 [XUD30566.1]; IGJ01_002421 [XUD32732.1]
GH2 (4): IGJ01_000617 [XUD30959.1]; IGJ01_000955 (fragment) [XUD31290.1]; IGJ01_002853 [XUD33161.1]; IGJ01_001485 [XUD31801.1]
GH3 (9): IGJ01_001395 [XUD31712.1]; IGJ01_002114 [XUD32426.1]; IGJ01_000616 [XUD30958.1]; IGJ01_000350 [XUD30692.1]; IGJ01_002249 [XUD32561.1]; IGJ01_002926 [XUD33234.1]; IGJ01_001766 [XUD32079.1]; IGJ01_001483 [XUD31799.1]; IGJ01_001488 [XUD31804.1]
GH4 (5): IGJ01_001403 [XUD31720.1]; IGJ01_000542 [XUD30884.1]; IGJ01_003025 [XUD33332.1]; IGJ01_000513 [XUD30855.1]; IGJ01_001971 [XUD32284.1]
GH5 (1): IGJ01_000685 [XUD31021.1]
GH13 (1): IGJ01_001829 [XUD32142.1]
GH20 (2): IGJ01_002933 [XUD33241.1]; IGJ01_002937 [XUD33245.1]
GH23 (1): IGJ01_001109 [XUD31427.1]
GH27 (1): IGJ01_000450 [XUD30792.1]
GH28 (3): IGJ01_002615 [XUD32923.1]; IGJ01_002614 (fragment) [XUD32922.1]; IGJ01_001421 [XUD31738.1]
GH29 (4): IGJ01_002718 [XUD33026.1]; IGJ01_002935 [XUD33243.1]; IGJ01_000419 [XUD30761.1]; IGJ01_002931 [XUD33239.1]
GH31 (3): IGJ01_000449 [XUD30791.1]; IGJ01_002726 [XUD33034.1]; IGJ01_002219 [XUD32531.1]
GH32 (2): IGJ01_002337 [XUD32649.1]; IGJ01_003316 [XUD33594.1]
GH35 (2): IGJ01_000228 [XUD30570.1]; IGJ01_001949 [XUD32262.1]
GH36 (2): IGJ01_002314 [XUD32626.1]; IGJ01_002213 [XUD32525.1]
GH38 (5): IGJ01_002395 [XUD32707.1]; IGJ01_002295 [XUD32607.1]; IGJ01_002472 [XUD32783.1]; IGJ01_002927 [XUD33235.1]; IGJ01_000739 [XUD31075.1]
GH39 (1): IGJ01_000770 [XUD31105.1]
GH42 (4): IGJ01_002313 [XUD32625.1]; IGJ01_002275 [XUD32587.1]; IGJ01_001950 [XUD32263.1]; IGJ01_001087 [XUD31405.1]
GH43 (4): IGJ01_000445 [XUD30787.1]; IGJ01_002852 [XUD33160.1]; IGJ01_000444 [XUD30786.1]; IGJ01_001767 [XUD32080.1]
GH43+CBM91 (6): IGJ01_003320 [XUD33598.1]; IGJ01_000572 [XUD30914.1]; IGJ01_001425 [XUD31742.1]; IGJ01_000688 [XUD31024.1]; IGJ01_002736 [XUD33044.1]; IGJ01_002725 [XUD33033.1]
GH51 (3): IGJ01_002577 [XUD32885.1]; IGJ01_000446 [XUD30788.1]; IGJ01_000478 [XUD30820.1]
GH65 (4): IGJ01_002699 [XUD33007.1]; IGJ01_003030 [XUD33337.1]; IGJ01_002703 [XUD33011.1]; IGJ01_000043 [XUD30385.1]
GH67 (1): IGJ01_003325 [XUD33603.1]
GH73 (7): IGJ01_000327 [XUD30669.1]; IGJ01_001661 [XUD31974.1]; IGJ01_000194 [XUD30536.1]; IGJ01_002144 [XUD32456.1]; IGJ01_000946 [XUD31281.1]; IGJ01_001449 [XUD31765.1]; IGJ01_000921 [XUD31256.1]
GH73+CBM50 (3): IGJ01_000093 [XUD30435.1]; IGJ01_002194 [XUD32506.1]; IGJ01_001650 [XUD31963.1]
GH73+CBM50+CBM50+CBM50+CBM50+CBM50 (1): IGJ01_003113 [XUD33420.1]
GH76 (1): IGJ01_002708 [XUD33016.1]
GH78 (2): IGJ01_001534 [XUD31850.1]; IGJ01_001486 [XUD31802.1]
GH85+CBM32 (1): IGJ01_000459 [XUD30801.1]
GH88 (2): IGJ01_000227 [XUD30569.1]; IGJ01_000487 [XUD30829.1]
GH92 (1): IGJ01_002298 [XUD32610.1]
GH94 (1): IGJ01_000351 [XUD30693.1]
GH105 (2): IGJ01_001420 [XUD31737.1]; IGJ01_002623 [XUD32931.1]
GH106 (1): IGJ01_002469 [XUD32780.1]
GH115 (1): IGJ01_001771 [XUD32084.1]
GH123 (1): IGJ01_002109 [XUD32421.1]
GH125 (2): IGJ01_002707 [XUD33015.1]; IGJ01_002296 [XUD32608.1]
GH127 (1): IGJ01_000458 [XUD30800.1]
GH140 (1): IGJ01_000065 [XUD30407.1]
GH154 (3): IGJ01_000481 [XUD30823.1]; IGJ01_000225 [XUD30567.1]; IGJ01_000486 [XUD30828.1]
GH170 (4): IGJ01_002087 [XUD32399.1]; IGJ01_000383 [XUD30725.1]; IGJ01_001302 [XUD31619.1]; IGJ01_001636 [XUD31949.1]
GT1 (1): IGJ01_001740 [XUD32053.1]
GT2 (12): IGJ01_001215 [XUD31532.1]; IGJ01_002479 [XUD32790.1]; IGJ01_000785 [XUD31120.1]; IGJ01_002478 [XUD32789.1]; IGJ01_002771 [XUD33079.1]; IGJ01_001229 [XUD31546.1]; IGJ01_000199 [XUD30541.1]; IGJ01_001214 [XUD31531.1]; IGJ01_001240 [XUD31557.1]; IGJ01_001213 [XUD31530.1]; IGJ01_001484 [XUD31800.1]; IGJ01_002174 [XUD32486.1]
GT2+GT4 (1): IGJ01_001223 [XUD31540.1]
GT4 (8): IGJ01_001922 [XUD32235.1]; IGJ01_000586 [XUD30928.1]; IGJ01_002176 [XUD32488.1]; IGJ01_001224 [XUD31541.1]; IGJ01_002522 [XUD32831.1]; IGJ01_002175 [XUD32487.1]; IGJ01_001921 [XUD32234.1]; IGJ01_002180 [XUD32492.1]
GT5 (1): IGJ01_001290 [XUD31607.1]
GT8 (2): IGJ01_000235 [XUD30577.1]; IGJ01_003182 [XUD33460.1]
GT26 (1): IGJ01_000583 [XUD30925.1]
GT28 (1): IGJ01_000861 [XUD31196.1]
GT32 (1): IGJ01_002589 [XUD32897.1]
GT35 (1): IGJ01_001291 [XUD31608.1]
GT51 (3): IGJ01_001992 [XUD32305.1]; IGJ01_003104 [XUD33411.1]; IGJ01_001665 [XUD31978.1]
GT113 (1): IGJ01_002517 [XUD32826.1]
GT119 (4): IGJ01_001821 [XUD32134.1]; IGJ01_002998 [XUD33306.1]; IGJ01_001588 [XUD31901.1]; IGJ01_001587 [XUD31900.1]
GTnc (2): IGJ01_001231 [XUD31548.1]; IGJ01_001228 [XUD31545.1]
PL8 (1): IGJ01_000233 [XUD30575.1]
PL26 (1): IGJ01_002610 [XUD32918.1]
PL33 (1): IGJ01_000483 [XUD30825.1]
CE4 (3): IGJ01_003305 [XUD33583.1]; IGJ01_002166 [XUD32478.1]; IGJ01_003418 [XUD33685.1]
CE7 (1): IGJ01_000348 [XUD30690.1]
CE8 (1): IGJ01_001423 [XUD31740.1]
CE9 (1): IGJ01_001439 [XUD31755.1]
CE12 (1): IGJ01_001411 [XUD31728.1]
CE12+GH42 (1): IGJ01_002606 [XUD32914.1]
AA10+CBM12 (1): IGJ01_003281 [XUD33559.1]
CBM34+GH13 (1): IGJ01_002844 [XUD33152.1]
CBM35 (1): IGJ01_000826 [XUD31161.1]
CBM48+GH13 (2): IGJ01_000057 [XUD30399.1]; IGJ01_001287 [XUD31604.1]
CBM50 (3): IGJ01_002689 [XUD32997.1]; IGJ01_001125 [XUD31443.1]; IGJ01_000682 [XUD31018.1]